A KEGG organism pathway
Organism: Oceanihabitans sp. IOP_32 (Prokaryotes > Bacteria > Bacteroidota > Oceanihabitans)
Projected from a reference pathway through KEGG orthologs, so not all of it need apply to this organism.

[Reaction sequence 1]
1) D-Fructose 6-phosphate + D-Glyceraldehyde 3-phosphate <=> D-Erythrose 4-phosphate + D-Xylulose 5-phosphate (R01067, EC 2.2.1.1). Catalysed by transketolase: FEZ18_00805, FEZ18_00810.
2) D-Erythrose 4-phosphate + D-Fructose 6-phosphate <=> Sedoheptulose 7-phosphate + D-Glyceraldehyde 3-phosphate. Sedoheptulose 7-phosphate + D-Glyceraldehyde 3-phosphate <=> D-Erythrose 4-phosphate + D-Fructose 6-phosphate (R08575, EC 2.2.1.2). Catalysed by transaldolase: fsa (FEZ18_00705).
3) Sedoheptulose 7-phosphate + D-Glyceraldehyde 3-phosphate <=> D-Ribose 5-phosphate + D-Xylulose 5-phosphate (R01641, EC 2.2.1.1). Catalysed by transketolase: FEZ18_00805, FEZ18_00810.
4) D-Xylulose 5-phosphate <=> D-Ribulose 5-phosphate. D-Ribulose 5-phosphate <=> D-Xylulose 5-phosphate (R01529, EC 5.1.3.1). Catalysed by ribulose-phosphate 3-epimerase: FEZ18_10050.
5) D-Ribulose 5-phosphate <=> D-Ribose 5-phosphate. D-Ribose 5-phosphate <=> D-Ribulose 5-phosphate (R01056, EC 5.3.1.6). Catalysed by ribose 5-phosphate isomerase B: rpiB (FEZ18_06445).

[Reaction sequence 2 (genes listed for only part of it)]
1) beta-D-Glucose 6-phosphate => D-Glucono-1,5-lactone 6-phosphate. Reaction R02736 or R10907. No gene is listed for this step.
2) D-Glucono-1,5-lactone 6-phosphate => 6-Phospho-D-gluconate. Reaction R02035. No gene is listed for this step.
3) 6-Phospho-D-gluconate => D-Ribulose 5-phosphate. Reaction R01528 or R10221. No gene is listed for this step.
4) D-Ribulose 5-phosphate <=> D-Xylulose 5-phosphate. Reaction R01529 (FEZ18_10050), as in step 4 of reaction sequence 1.
5) From the product of step 3: D-Ribulose 5-phosphate <=> D-Ribose 5-phosphate. Reaction R01056 (rpiB), as in step 5 of reaction sequence 1.
6) D-Ribose 5-phosphate + D-Xylulose 5-phosphate <=> Sedoheptulose 7-phosphate + D-Glyceraldehyde 3-phosphate. Reaction R01641 (FEZ18_00805, FEZ18_00810), as in step 3 of reaction sequence 1.
7) Sedoheptulose 7-phosphate + D-Glyceraldehyde 3-phosphate <=> D-Erythrose 4-phosphate + D-Fructose 6-phosphate. Reaction R08575 (fsa), as in step 2 of reaction sequence 1.
8) D-Erythrose 4-phosphate + D-Xylulose 5-phosphate <=> D-Fructose 6-phosphate + D-Glyceraldehyde 3-phosphate. Reaction R01067 (FEZ18_00805, FEZ18_00810), as in step 1 of reaction sequence 1.
9) D-Fructose 6-phosphate <=> alpha-D-Glucose 6-phosphate. alpha-D-Glucose 6-phosphate <=> D-Fructose 6-phosphate (R13199, EC 5.3.1.9). Catalysed by glucose-6-phosphate isomerase: FEZ18_07755.
10) alpha-D-Glucose 6-phosphate <=> beta-D-Glucose 6-phosphate (R02739, EC 5.3.1.9). Catalysed by glucose-6-phosphate isomerase: FEZ18_07755.

[Further reactions]
D-Fructose 6-phosphate => D-Fructose 1,6-bisphosphate. ATP + D-Fructose 6-phosphate <=> ADP + D-Fructose 1,6-bisphosphate (R00756, EC 2.7.1.11). Catalysed by 6-phosphofructokinase 1: FEZ18_08540, pfkA (FEZ18_11865).
D-Fructose 1,6-bisphosphate <=> D-Glyceraldehyde 3-phosphate. D-Fructose 1,6-bisphosphate <=> Glycerone phosphate + D-Glyceraldehyde 3-phosphate (R01068, EC 4.1.2.13). Catalysed by fructose-bisphosphate aldolase, class I: FEZ18_08555.
2-Dehydro-3-deoxy-6-phospho-D-gluconate <=> D-Glyceraldehyde 3-phosphate + Pyruvate (R05605, EC 4.1.2.14). Catalysed by 2-dehydro-3-deoxyphosphogluconate aldolase / (4S)-4-hydroxy-2-oxoglutarate aldolase: FEZ18_04440.
D-Ribose 5-phosphate <=> 5-Phospho-alpha-D-ribose 1-diphosphate. ATP + D-Ribose 5-phosphate <=> AMP + 5-Phospho-alpha-D-ribose 1-diphosphate (R01049, EC 2.7.6.1). Catalysed by ribose-phosphate pyrophosphokinase: FEZ18_07135, FEZ18_08505.
2-Dehydro-3-deoxy-D-gluconate => 2-Dehydro-3-deoxy-6-phospho-D-gluconate. ATP + 2-Dehydro-3-deoxy-D-gluconate <=> ADP + 2-Dehydro-3-deoxy-6-phospho-D-gluconate (R01541, EC 2.7.1.45). Catalysed by 2-dehydro-3-deoxygluconokinase: FEZ18_04435.
D-Glyceraldehyde 3-phosphate => 3-Phospho-D-glycerate. D-Glyceraldehyde 3-phosphate + NADP+ + H2O <=> 3-Phospho-D-glycerate + NADPH + H+ (R01058, EC 1.2.1.9). Catalysed by glyceraldehyde-3-phosphate dehydrogenase (NADP+): FEZ18_09880.
D-Fructose 1,6-bisphosphate => D-Fructose 6-phosphate. D-Fructose 1,6-bisphosphate + H2O <=> D-Fructose 6-phosphate + Orthophosphate (R00762, EC 3.1.3.11). Catalysed by fructose-1,6-bisphosphatase I: FEZ18_05555.
alpha-D-Glucose 6-phosphate <=> beta-D-Fructose 6-phosphate (R02740, EC 5.3.1.9). Catalysed by glucose-6-phosphate isomerase: FEZ18_07755.
alpha-D-Ribose 1-phosphate <=> D-Ribose 5-phosphate (R01057, EC 5.4.2.2). Catalysed by phosphoglucomutase: FEZ18_02585.
2-Deoxy-D-ribose 5-phosphate <=> D-Glyceraldehyde 3-phosphate. 2-Deoxy-D-ribose 5-phosphate <=> D-Glyceraldehyde 3-phosphate + Acetaldehyde (R01066, EC 4.1.2.4). Catalysed by deoxyribose-phosphate aldolase: deoC (FEZ18_11905), deoC (FEZ18_11910).

[Compounds on the reference map, across all species]
Pyruvate; D-Glucose; D-Fructose 6-phosphate; D-Ribose 5-phosphate; D-Glyceraldehyde 3-phosphate; 5-Phospho-alpha-D-ribose 1-diphosphate; D-Ribose; 3-Phospho-D-glycerate; D-Glucono-1,5-lactone; D-Ribulose 5-phosphate; 2-Dehydro-3-deoxy-D-gluconate; beta-D-Glucose; D-Xylulose 5-phosphate; D-Gluconic acid; D-Glycerate; D-Erythrose 4-phosphate; 6-Phospho-D-gluconate; D-Fructose 1,6-bisphosphate; D-Glyceraldehyde; alpha-D-Ribose 1-phosphate; 2-Phospho-D-glycerate; alpha-D-Glucose 6-phosphate; 2-Deoxy-D-ribose 1-phosphate; 2-Deoxy-D-ribose 5-phosphate; D-Ribose 1,5-bisphosphate; beta-D-Glucose 6-phosphate; D-Ribulose 1,5-bisphosphate; 6-Phospho-2-dehydro-D-gluconate; D-Glucono-1,5-lactone 6-phosphate; Deoxyribose; Sedoheptulose; 2-Amino-2-deoxy-D-gluconate; 2-Dehydro-3-deoxy-6-phospho-D-gluconate; Sedoheptulose 7-phosphate; D-arabino-Hex-3-ulose 6-phosphate; 2-Keto-D-gluconic acid; D-Glucosaminate-6-phosphate

Name of this pathway: Pentose phosphate pathway - Oceanihabitans sp. IOP_32
KEGG pathway oci00030
Class: Metabolism > Carbohydrate metabolism

The pentose phosphate pathway is a process of glucose turnover that produces NADPH as reducing equivalents and pentoses as essential parts of nucleotides. There are two different phases in the pathway. One is irreversible oxidative phase in which glucose-6P is converted to ribulose-5P by oxidative decarboxylation, and NADPH is generated. The other is reversible non-oxidative phase in which phosphorylated sugars are interconverted to generate xylulose-5P, ribulose-5P, and ribose-5P. Phosphoribosyl pyrophosphate (PRPP) formed from ribose-5P is an activated compound used in the biosynthesis of histidine and purine/pyrimidine nucleotides. This pathway map also shows the Entner-Doudoroff pathway where 6-P-gluconate is dehydrated and then cleaved into pyruvate and glyceraldehyde-3P.

[Modules complete in this genome]
PRPP biosynthesis, ribose-5P => PRPP (M00005)
Pentose phosphate pathway, non-oxidative phase, fructose-6P => ribose-5P (M00007)

[Related pathways]
Glycolysis / Gluconeogenesis; Pentose and glucuronate interconversions; Galactose metabolism; Purine metabolism; Pyrimidine metabolism; Histidine metabolism; Glyoxylate and dicarboxylate metabolism; Vitamin B6 metabolism
